Organism: Ligilactobacillus ceti DSM 22408. Proteins placed by automatic annotation (unreviewed entries).

Sub-pathway: L-valine from pyruvate
Step 4 of 4: branched-chain-amino-acid transaminase (EC 2.6.1.42). Genes: IV53_GL001238 (A0A0R2KJK6)
  L-leucine + 2-oxoglutarate = 4-methyl-2-oxopentanoate + L-glutamate [RHEA:18321]
  L-isoleucine + 2-oxoglutarate = (S)-3-methyl-2-oxopentanoate + L-glutamate [RHEA:24801]
  L-valine + 2-oxoglutarate = 3-methyl-2-oxobutanoate + L-glutamate [RHEA:24813]

Pathway: L-valine biosynthesis (amino-acid biosynthesis) in Ligilactobacillus ceti DSM 22408.
